Momilactone biosynthesis

Organism: Quercus suber
Source: Plant Reactome R-QSU-1119308; GO: diterpene phytoalexin biosynthetic process (GO:0051502)

Inferred computationally, by protein orthology, from the curated rice pathway; names of forms and residue numbers follow that pathway's proteins.

Parent pathway: Secondary metabolism

Steps, following the curated links (steps without a link are placed after those that make their inputs):

(1) geranylgeranyl diphosphate->syn-copalyl diphosphate
geranylgeranyl diphosphate => syn-copalyl diphosphate
Compartment: plastid stroma
Enzyme or catalyst: gene-CFP56_33891
Where:
  geranylgeranyl diphosphate = 2-trans,6-trans,10-trans-geranylgeranyl diphosphate
  syn-copalyl diphosphate = 5alpha,9beta,10alpha-labda-8(20),13-dien-15-yl diphosphate
Leads to: step 2

(2) syn-copalyl diphosphate->9beta-pimara-7,15-diene
syn-copalyl diphosphate => 9beta-pimara-7,15-diene
Compartment: plastid stroma
Enzyme or catalyst: LOC112027063

(3) 3beta-Hydroxy-9beta-pimara-7,15-diene-19,6beta-olide->momilactone A
3beta-Hydroxy-9beta-pimara-7,15-diene-19,6beta-olide => momilactone A
Compartment: plastid stroma
Enzyme or catalyst: Homologues of sex determination protein tasselseed-2 (LOC_OS04G10010.1)
Where:
  Homologues of sex determination protein tasselseed-2 (LOC_OS04G10010.1) = any of gene-CFP56_65459, gene-CFP56_65460

Genes (4): LOC112027063, gene-CFP56_33891, gene-CFP56_65459, gene-CFP56_65460